Isopentenyl diphosphate biosynthesis via DXP pathway in Sporosarcina newyorkensis

Class: Isoprenoid biosynthesis. Proteins placed by automatic annotation (unreviewed entries).

Sub-pathway: isopentenyl diphosphate from 1-deoxy-D-xylulose 5-phosphate
Step 1 of 6: 1-deoxy-D-xylulose-5-phosphate reductoisomerase (EC 1.1.1.267). Genes: dxr (SAMN04244570_2361, A0A1T4YDT0)
  2-C-methyl-D-erythritol 4-phosphate + NADP(+) = 1-deoxy-D-xylulose 5-phosphate + NADPH + H(+) [RHEA:13717]
Step 2 of 6: 2-C-methyl-D-erythritol 4-phosphate cytidylyltransferase (EC 2.7.7.60). Genes: ispD (SAMN04244570_0003, A0A1T4YX66)
  2-C-methyl-D-erythritol 4-phosphate + CTP + H(+) = 4-CDP-2-C-methyl-D-erythritol + diphosphate [RHEA:13429]
Step 3 of 6: 4-(cytidine 5'-diphospho)-2-C-methyl-D-erythritol kinase (EC 2.7.1.148). Genes: ispE (SAMN04244570_0395, A0A1T4Z1M8)
  4-CDP-2-C-methyl-D-erythritol + ATP = 4-CDP-2-C-methyl-D-erythritol 2-phosphate + ADP + H(+) [RHEA:18437]
Step 4 of 6: 2-C-methyl-D-erythritol 2,4-cyclodiphosphate synthase (EC 4.6.1.12). Genes: ispF (SAMN04244570_0002, A0A1T4YX08)
  4-CDP-2-C-methyl-D-erythritol 2-phosphate = 2-C-methyl-D-erythritol 2,4-cyclic diphosphate + CMP [RHEA:23864]
Step 5 of 6: (E)-4-hydroxy-3-methylbut-2-enyl-diphosphate synthase (flavodoxin) (EC 1.17.7.3). Genes: ispG (SAMN04244570_0665, A0A1T4XFW4)
  (2E)-4-hydroxy-3-methylbut-2-enyl diphosphate + oxidized [flavodoxin] + H2O + 2 H(+) = 2-C-methyl-D-erythritol 2,4-cyclic diphosphate + reduced [flavodoxin] [RHEA:43604]
Step 6 of 6: 4-hydroxy-3-methylbut-2-enyl diphosphate reductase (EC 1.17.7.4). Genes: ispH (SAMN04244570_0656, A0A1T4XFQ0)
  isopentenyl diphosphate + 2 oxidized [2Fe-2S]-[ferredoxin] + H2O = (2E)-4-hydroxy-3-methylbut-2-enyl diphosphate + 2 reduced [2Fe-2S]-[ferredoxin] + 2 H(+) [RHEA:24488]
  dimethylallyl diphosphate + 2 oxidized [2Fe-2S]-[ferredoxin] + H2O = (2E)-4-hydroxy-3-methylbut-2-enyl diphosphate + 2 reduced [2Fe-2S]-[ferredoxin] + 2 H(+) [RHEA:24825]
